Regulation of seed germination and coleoptile growth under submergence and normal gravity environment

Organism: Phoenix dactylifera
Source: Plant Reactome R-PDA-9826782; GO: gravitropism (GO:0009630)

Inferred computationally, by protein orthology, from the curated rice pathway; names of forms and residue numbers follow that pathway's proteins.

Part of: Gravitropism under normal or artificial gravity environments

Steps (the source gives no order; links and order are inferred where one step's product is used by another):

Step 1: Expression of OSH1
Outputs: Homologues of OSH1
Takes place in: nucleoplasm
Where:
  Homologues of OSH1 = any of PDK_30s1017441g001, PDK_30s663881g012
Leads to: step 2

Step 2: Expression of OSJAZ3
Outputs: Homologues of OSJAZ3
Takes place in: nucleoplasm
Activated by: Homologues of OSH1 | Homologues of DREB1G
Where:
  Homologues of OSJAZ3 = any of OSJAZ3 (PDK_30s777101g001), OSJAZ3 (PDK_30s1060231g015)
  Homologues of DREB1G = any of DREB1G (PDK_30s696511g002), DREB1G (PDK_30s950491g001)

Step 3: Expression of OSMYB2
Outputs: Homologues of OSMYB2
Takes place in: nucleoplasm
Where:
  Homologues of OSMYB2 = any of PDK_30s672321g007, PDK_30s1103041g001, PDK_30s681041g002, PDK_30s722171g012

Members (10): PDK_30s1017441g001, PDK_30s1060231g015, PDK_30s1103041g001, PDK_30s663881g012, PDK_30s672321g007, PDK_30s681041g002, PDK_30s696511g002, PDK_30s722171g012, PDK_30s777101g001, PDK_30s950491g001